# Glyoxylate and dicarboxylate metabolism - Fluviibacter phosphoraccumulans
KEGG pathway fpho00630
Organism: Fluviibacter phosphoraccumulans (Prokaryotes > Bacteria > Betaproteobacteria > Fluviibacter)
Projected from a reference pathway through KEGG orthologs, so not all of it need apply to this organism.
Only part of this genome's gene assignments is listed here.
Class: Metabolism > Carbohydrate metabolism

[Glyoxylate cycle (module M00012, complete in this genome)]
1) Acetyl-CoA + Oxaloacetate <=> Citrate. Citrate + CoA <=> Acetyl-CoA + H2O + Oxaloacetate (R00351, EC 2.3.3.1). Catalysed by citrate synthase: gltA_1 (SHINM1_005030), gltA_2 (SHINM1_007370).
2) Citrate <=> cis-Aconitate. Citrate <=> cis-Aconitate + H2O (R01325, EC 4.2.1.3). Catalysed by aconitate hydratase 2 / 2-methylisocitrate dehydratase: acnB (SHINM1_008320).
3) cis-Aconitate <=> Isocitrate. Isocitrate <=> cis-Aconitate + H2O (R01900, EC 4.2.1.3). Catalysed by aconitate hydratase 2 / 2-methylisocitrate dehydratase: acnB.
4) Isocitrate => Glyoxylate. Isocitrate <=> Succinate + Glyoxylate (R00479, EC 4.1.3.1). Catalysed by isocitrate/methylisocitrate lyase: aceA (SHINM1_016410).
5) Acetyl-CoA + Glyoxylate <=> (S)-Malate. (S)-Malate + CoA <=> Acetyl-CoA + H2O + Glyoxylate (R00472, EC 2.3.3.9). Catalysed by malate synthase: aceB (SHINM1_016470).
6) (S)-Malate <=> Oxaloacetate. (S)-Malate + NAD+ <=> Oxaloacetate + NADH + H+ (R00342, EC 1.1.1.37). Catalysed by malate dehydrogenase: mdh (SHINM1_004960).

[Propanoyl-CoA metabolism, propanoyl-CoA => succinyl-CoA (module M00741, partly present)]
1) Propanoyl-CoA => (S)-Methylmalonyl-CoA. ATP + Propanoyl-CoA + HCO3- <=> ADP + Orthophosphate + (S)-Methylmalonyl-CoA (R01859, EC 6.4.1.3). Catalysed by propionyl-CoA carboxylase alpha subunit: SHINM1_019520; propionyl-CoA carboxylase beta subunit: SHINM1_019510.
2) (S)-Methylmalonyl-CoA => (R)-Methylmalonyl-CoA. Reaction R02765.
3) (R)-Methylmalonyl-CoA <=> Succinyl-CoA (R00833, EC 5.4.99.2). Catalysed by methylmalonyl-CoA mutase: mcmA (SHINM1_019490).

[Further reactions]
  Acetyl-CoA => Acetoacetyl-CoA. 2 Acetyl-CoA <=> CoA + Acetoacetyl-CoA (R00238, EC 2.3.1.9). Catalysed by acetyl-CoA C-acetyltransferase: SHINM1_011740.
  Acetoacetyl-CoA => (R)-3-Hydroxybutanoyl-CoA. (R)-3-Hydroxybutanoyl-CoA + NADP+ <=> Acetoacetyl-CoA + NADPH + H+ (R01977, EC 1.1.1.36). Catalysed by acetoacetyl-CoA reductase: phbB-1_1 (SHINM1_008200), phbB-1_2 (SHINM1_010930).
  (R)-3-Hydroxybutanoyl-CoA => Crotonoyl-CoA. (R)-3-Hydroxybutanoyl-CoA <=> Crotonoyl-CoA + H2O (R03027, EC 4.2.1.55). Catalysed by 3-hydroxybutyryl-CoA dehydratase: SHINM1_005250, SHINM1_022190.
  2-Phosphoglycolate => Glycolate. 2-Phosphoglycolate + H2O <=> Glycolate + Orthophosphate (R01334, EC 3.1.3.18). Catalysed by phosphoglycolate phosphatase: SHINM1_009640, gph (SHINM1_017120).
  Glycolate + Oxygen <=> Glyoxylate + Hydrogen peroxide (R00475, EC 1.1.3.15). Catalysed by glycolate dehydrogenase FAD-linked subunit: glcD (SHINM1_021020); glycolate dehydrogenase FAD-binding subunit: glcE (SHINM1_021030); glycolate dehydrogenase iron-sulfur subunit: glcF (SHINM1_021040).
  Glycine => L-Serine. 5,10-Methylenetetrahydrofolate + Glycine + H2O <=> Tetrahydrofolate + L-Serine (R00945, EC 2.1.2.1). Catalysed by glycine hydroxymethyltransferase: glyA1 (SHINM1_001400).
  Glycine => Ammonia. Glycine + Tetrahydrofolate + NAD+ <=> 5,10-Methylenetetrahydrofolate + Ammonia + CO2 + NADH + H+ (R01221, EC 1.4.1.27). Catalysed by dihydrolipoyl dehydrogenase: odhL (SHINM1_005060), SHINM1_015560; glycine cleavage system H protein: gcvH2 (SHINM1_003940).
  Glycolate => Glyoxylate. Glycolate + Acceptor <=> Glyoxylate + Reduced acceptor (R00476, EC 1.1.99.14). Catalysed by glycolate dehydrogenase FAD-linked subunit: glcD; glycolate dehydrogenase FAD-binding subunit: glcE; glycolate dehydrogenase iron-sulfur subunit: glcF.
  L-Glutamate => L-Glutamine. ATP + L-Glutamate + Ammonia <=> ADP + Orthophosphate + L-Glutamine (R00253, EC 6.3.1.2). Catalysed by glutamine synthetase: glnA (SHINM1_000680).
  D-Glycerate <=> 2-Hydroxy-3-oxopropanoate. D-Glycerate + NAD+ <=> 2-Hydroxy-3-oxopropanoate + NADH + H+ (R01745, EC 1.1.1.60). Catalysed by 2-hydroxy-3-oxopropionate reductase: SHINM1_020990.
  D-Glycerate <=> 2-Hydroxy-3-oxopropanoate. D-Glycerate + NADP+ <=> 2-Hydroxy-3-oxopropanoate + NADPH + H+ (R01747, EC 1.1.1.60). Catalysed by 2-hydroxy-3-oxopropionate reductase: SHINM1_020990.
  Acetate => Acetyl-CoA. ATP + Acetate + CoA <=> AMP + Diphosphate + Acetyl-CoA (R00235, EC 6.2.1.1). Catalysed by acetyl-CoA synthetase: acsA (SHINM1_004140).
  N-Formylderivatives => Formate. 10-Formyltetrahydrofolate + H2O <=> Formate + Tetrahydrofolate (R00944, EC 3.5.1.10). Catalysed by formyltetrahydrofolate deformylase: purU-3 (SHINM1_020820).

[Modules complete in this genome]
  Glyoxylate cycle (M00012)
